RNA processing > pre-mRNA splicing > U2-type-intron-specific major spliceosome > U2 small nuclear ribonucleoprotein particle (snRNP) > splicing factor 3A complex > component SF3A2
Vaccinium macrocarpon, MapMan bin assignment (PLAZA 5.0)

Identifier: 16.2.1.2.3.2
Parent bin: RNA processing > pre-mRNA splicing > U2-type-intron-specific major spliceosome > U2 small nuclear ribonucleoprotein particle (snRNP) > splicing factor 3A complex

Genes assigned to this bin (1):
- vmacro08797
